Organism: Micromonospora nigra. Proteins placed by automatic annotation (unreviewed entries).

Sub-pathway: 2-hydroxy-3-oxobutyl phosphate from D-ribulose 5-phosphate
Step 1 of 1: 3,4-dihydroxy-2-butanone-4-phosphate synthase (EC 4.1.99.12); GTP cyclohydrolase II (EC 3.5.4.25). Genes: ribBA (GA0070616_4829, A0A1C6SX94)
  D-ribulose 5-phosphate = (2S)-2-hydroxy-3-oxobutyl phosphate + formate + H(+) [RHEA:18457]
  GTP + 4 H2O = 2,5-diamino-6-hydroxy-4-(5-phosphoribosylamino)-pyrimidine + formate + 2 phosphate + 3 H(+) [RHEA:23704]

Sub-pathway: 5-amino-6-(D-ribitylamino)uracil from GTP
Step 1 of 4: GTP cyclohydrolase II (EC 3.5.4.25). Genes: GA0070616_5033 (A0A1C6SZM6)
  GTP + 4 H2O = 2,5-diamino-6-hydroxy-4-(5-phosphoribosylamino)-pyrimidine + formate + 2 phosphate + 3 H(+) [RHEA:23704]
Step 2 of 4: diaminohydroxyphosphoribosylaminopyrimidine deaminase (EC 3.5.4.26); 5-amino-6-(5-phosphoribosylamino)uracil reductase (EC 1.1.1.193). Genes: GA0070616_4826 (A0A1C6SX45)
  2,5-diamino-6-hydroxy-4-(5-phosphoribosylamino)-pyrimidine + H2O + H(+) = 5-amino-6-(5-phospho-D-ribosylamino)uracil + NH4(+) [RHEA:21868]
  5-amino-6-(5-phospho-D-ribitylamino)uracil + NADP(+) = 5-amino-6-(5-phospho-D-ribosylamino)uracil + NADPH + H(+) [RHEA:17845]

Sub-pathway: riboflavin from 2-hydroxy-3-oxobutyl phosphate and 5-amino-6-(D-ribitylamino)uracil
Step 1 of 2: 6,7-dimethyl-8-ribityllumazine synthase (EC 2.5.1.78). Genes: ribH (GA0070616_4830, A0A1C6SWM3)
  (2S)-2-hydroxy-3-oxobutyl phosphate + 5-amino-6-(D-ribitylamino)uracil = 6,7-dimethyl-8-(1-D-ribityl)lumazine + phosphate + 2 H2O + H(+) [RHEA:26152]

Pathway: riboflavin biosynthesis (cofactor biosynthesis) in Micromonospora nigra.
